Pathway: Glycine, serine and threonine metabolism - Sulfitobacter dubius
KEGG pathway sdub00260
Organism: Sulfitobacter dubius (Prokaryotes > Bacteria > Alphaproteobacteria > Sulfitobacter)
Derived from the reference map by orthology, which does not show that the pathway is active here.
Only part of this genome's gene assignments is listed here.
Class: Metabolism > Amino acid metabolism

[Ectoine degradation, ectoine => aspartate (module M00919, complete in this genome)]
Step 1: Ectoine => N(alpha)-Acetyl-L-2,4-diaminobutyrate. Ectoine + H2O <=> N(alpha)-Acetyl-L-2,4-diaminobutyrate (R09800, EC 3.5.4.44). Catalysed by ectoine hydrolase: doeA (R1T39_10225).
Step 2: N(alpha)-Acetyl-L-2,4-diaminobutyrate => L-2,4-Diaminobutanoate. N(alpha)-Acetyl-L-2,4-diaminobutyrate + H2O <=> L-2,4-Diaminobutanoate + Acetate (R09801, EC 3.5.1.125). Catalysed by N2-acetyl-L-2,4-diaminobutanoate deacetylase: doeB (R1T39_10230).
Step 3: L-2,4-Diaminobutanoate => L-Aspartate 4-semialdehyde. L-Glutamate + L-Aspartate 4-semialdehyde <=> 2-Oxoglutarate + L-2,4-Diaminobutanoate (R06977, EC 2.6.1.76). Catalysed by diaminobutyrate-2-oxoglutarate transaminase: ectB (R1T39_10320); L-2,4-diaminobutyrate transaminase: R1T39_10180.
Step 4: L-Aspartate 4-semialdehyde => L-Aspartate. L-Aspartate 4-semialdehyde + NAD+ + H2O <=> L-Aspartate + NADH + H+ (R09805, EC 1.2.1.-). Catalysed by aspartate-semialdehyde dehydrogenase: R1T39_10185.

[Ectoine biosynthesis, aspartate => ectoine (module M00033, complete in this genome)]
Step 1: L-Aspartate => 4-Phospho-L-aspartate. ATP + L-Aspartate <=> ADP + 4-Phospho-L-aspartate (R00480, EC 2.7.2.4). Catalysed by aspartate kinase: R1T39_10330.
Step 2: 4-Phospho-L-aspartate => L-Aspartate 4-semialdehyde. Reaction R02291.
Step 3: L-Aspartate 4-semialdehyde => L-2,4-Diaminobutanoate. Reaction R06977 (ectB, R1T39_10180), as in step 3 of module M00919.
Step 4: L-2,4-Diaminobutanoate => N(gamma)-Acetyldiaminobutyrate. L-2,4-Diaminobutanoate + Acetyl-CoA <=> N(gamma)-Acetyldiaminobutyrate + CoA (R06978, EC 2.3.1.178). Catalysed by L-2,4-diaminobutyric acid acetyltransferase: ectA (R1T39_10315).
Step 5: N(gamma)-Acetyldiaminobutyrate => Ectoine. Reaction R06979.

[Betaine biosynthesis, choline => betaine (module M00555, complete in this genome)]
Step 1: Choline => Betaine aldehyde. Choline + Acceptor <=> Betaine aldehyde + Reduced acceptor (R01025, EC 1.1.99.1). Catalysed by choline dehydrogenase: betA (R1T39_06705).
Step 2: Betaine aldehyde => Betaine. Betaine aldehyde + NAD+ + H2O <=> Betaine + NADH + 2 H+ (R02565, EC 1.2.1.8). Catalysed by betaine-aldehyde dehydrogenase: betB (R1T39_06710). Alternatively: Betaine aldehyde + NADP+ + H2O <=> Betaine + NADPH + 2 H+ (R02566, EC 1.2.1.8). Catalysed by betaine-aldehyde dehydrogenase: betB.

[Glycine cleavage system (module M00621, complete in this genome)]
Step 1: Glycine + Lipoylprotein <=> [Protein]-S8-aminomethyldihydrolipoyllysine + CO2 (R03425, EC 1.4.4.2). Catalysed by glycine cleavage system P protein (glycine dehydrogenase): gcvP (R1T39_12975).
Step 2: [Protein]-S8-aminomethyldihydrolipoyllysine + Tetrahydrofolate <=> Dihydrolipoylprotein + 5,10-Methylenetetrahydrofolate + Ammonia (R04125, EC 2.1.2.10). Catalysed by glycine cleavage system T protein (aminomethyltransferase): gcvT (R1T39_12965).
Step 3: Dihydrolipoylprotein => Lipoylprotein. Dihydrolipoylprotein + NAD+ <=> Lipoylprotein + NADH + H+ (R03815, EC 1.8.1.4). Catalysed by dihydrolipoyl dehydrogenase: lpdA (R1T39_01895), lpdA (R1T39_14735).
Step 4: From the substrate of step 2: Glycine + Tetrahydrofolate => Ammonia + 5,10-Methylenetetrahydrofolate. Glycine + Tetrahydrofolate + NAD+ <=> 5,10-Methylenetetrahydrofolate + Ammonia + CO2 + NADH + H+ (R01221, EC 1.4.1.27). Catalysed by glycine cleavage system P protein (glycine dehydrogenase): gcvP; dihydrolipoyl dehydrogenase: lpdA; glycine cleavage system T protein (aminomethyltransferase): gcvT; glycine cleavage system H protein: gcvH (R1T39_12970).

[Serine biosynthesis, glycerate-3P => serine (module M00020, partly present)]
Step 1: 3-Phospho-D-glycerate <=> 3-Phosphonooxypyruvate. Reaction R01513.
Step 2: 3-Phosphonooxypyruvate <=> O-Phospho-L-serine. O-Phospho-L-serine + 2-Oxoglutarate <=> 3-Phosphonooxypyruvate + L-Glutamate (R04173, EC 2.6.1.52). Catalysed by phosphoserine aminotransferase: R1T39_10350.
Step 3: O-Phospho-L-serine => L-Serine. O-Phospho-L-serine + H2O <=> L-Serine + Orthophosphate (R00582, EC 3.1.3.3). Catalysed by phosphoserine phosphatase: serB (R1T39_10345).

[Further reactions]
- O-Phospho-L-homoserine => L-Threonine. O-Phospho-L-homoserine + H2O <=> L-Threonine + Orthophosphate (R01466, EC 4.2.3.1). Catalysed by threonine synthase: thrC (R1T39_07140).
- Sarcosine => Glycine. Sarcosine + H2O + Oxygen <=> Glycine + Formaldehyde + Hydrogen peroxide (R00610, EC 1.5.3.1). Catalysed by sarcosine oxidase, subunit alpha: R1T39_00850; sarcosine oxidase, subunit delta: R1T39_00845.
- Sarcosine => Glycine. Sarcosine + Tetrahydrofolate + Oxygen <=> Glycine + 5,10-Methylenetetrahydrofolate + Hydrogen peroxide (R12967, EC 1.5.3.24). Catalysed by sarcosine oxidase, subunit alpha: R1T39_00850; sarcosine oxidase, subunit delta: R1T39_00845.
- Glycine <=> L-Serine. 5,10-Methylenetetrahydrofolate + Glycine + H2O <=> Tetrahydrofolate + L-Serine (R00945, EC 2.1.2.1). Catalysed by glycine hydroxymethyltransferase: glyA (R1T39_07670).
- 5-Hydroxyectoine <=> (2S,3S)-2-Acetamido-3-hydroxy-4-aminobutyrate. 5-Hydroxyectoine + H2O <=> (2S,3S)-2-Acetamido-3-hydroxy-4-aminobutyrate (R13638, EC 3.5.4.44). Catalysed by ectoine hydrolase: doeA.
- (2S,3S)-2-Acetamido-3-hydroxy-4-aminobutyrate => 4-Amino-L-allothreonine. (2S,3S)-2-Acetamido-3-hydroxy-4-aminobutyrate + H2O <=> 4-Amino-L-allothreonine + Acetate (R13639, EC 3.5.1.125). Catalysed by N2-acetyl-L-2,4-diaminobutanoate deacetylase: doeB.
- Glycine <=> L-2-Amino-3-oxobutanoic acid. Acetyl-CoA + Glycine <=> CoA + L-2-Amino-3-oxobutanoic acid (R00371, EC 2.3.1.29). Catalysed by glycine C-acetyltransferase: R1T39_10370.
- Aminoacetone => Methylglyoxal. Aminoacetone + H2O + Oxygen <=> Methylglyoxal + Ammonia + Hydrogen peroxide (R02529, EC 1.4.3.21). Catalysed by primary-amine oxidase: R1T39_04380.
- Glycine => 5-Aminolevulinate. Succinyl-CoA + Glycine <=> 5-Aminolevulinate + CoA + CO2 (R00830, EC 2.3.1.37). Catalysed by 5-aminolevulinate synthase: hemA (R1T39_04775).
- L-Threonine => L-2-Amino-3-oxobutanoic acid. L-Threonine + NAD+ <=> L-2-Amino-3-oxobutanoic acid + NADH + H+ (R01465, EC 1.1.1.103). Catalysed by threonine 3-dehydrogenase: tdh (R1T39_10365).
- L-Serine => Phosphatidylserine. CDP-diacylglycerol + L-Serine <=> CMP + Phosphatidylserine (R01800, EC 2.7.8.8). Catalysed by CDP-diacylglycerol---serine O-phosphatidyltransferase: pssA (R1T39_15475).
- L-Serine => L-Tryptophan. L-Serine + Indoleglycerol phosphate <=> L-Tryptophan + D-Glyceraldehyde 3-phosphate + H2O (R02722, EC 4.2.1.20). Catalysed by tryptophan synthase alpha chain: trpA (R1T39_15045); tryptophan synthase beta chain: trpB (R1T39_14990).
- D-Glycerate <=> Hydroxypyruvate. D-Glycerate + NAD+ <=> Hydroxypyruvate + NADH + H+ (R01388, EC 1.1.1.81). Catalysed by glyoxylate/hydroxypyruvate reductase: R1T39_12885.
- D-Glycerate <=> Hydroxypyruvate. D-Glycerate + NADP+ <=> Hydroxypyruvate + NADPH + H+ (R01392, EC 1.1.1.79, 1.1.1.81). Catalysed by glyoxylate/hydroxypyruvate reductase: R1T39_12885.
- 2-Phospho-D-glycerate <=> 3-Phospho-D-glycerate (R01518, EC 5.4.2.12). Catalysed by 2,3-bisphosphoglycerate-independent phosphoglycerate mutase: gpmI (R1T39_09850).

[Modules complete in this genome]
- Ectoine biosynthesis, aspartate => ectoine (M00033)
- Betaine biosynthesis, choline => betaine (M00555)
- Glycine cleavage system (M00621)
- Ectoine degradation, ectoine => aspartate (M00919)
